Organism: Setaria italica
Source: PlantRegMap (part 2 of 2)
Method: promoter motif matches that lie in conserved elements or pass the FunTFBS conservation filter

Targets with a motif in a conserved element, continued:
Seita.4G057200, Seita.4G057800, Seita.4G057900, Seita.4G058000, Seita.4G058100, Seita.4G058800, Seita.4G059400, Seita.4G060200, Seita.4G060900, Seita.4G066600, Seita.4G066700, Seita.4G066800, Seita.4G067700, Seita.4G070000, Seita.4G070400, Seita.4G070900, Seita.4G071000, Seita.4G073800, Seita.4G077400, Seita.4G079200, Seita.4G085400, Seita.4G088200, Seita.4G092000, Seita.4G095000, Seita.4G095100,
Seita.4G096700, Seita.4G104400, Seita.4G105300, Seita.4G105400, Seita.4G106400, Seita.4G108100, Seita.4G108500, Seita.4G110200, Seita.4G110300, Seita.4G115900, Seita.4G121000, Seita.4G122400, Seita.4G123800, Seita.4G124000, Seita.4G129800, Seita.4G138500, Seita.4G142300, Seita.4G147300, Seita.4G160900, Seita.4G161200, Seita.4G164000, Seita.4G166100, Seita.4G173000, Seita.4G180900, Seita.4G186800,
Seita.4G186900, Seita.4G187200, Seita.4G188400, Seita.4G188500, Seita.4G189600, Seita.4G192500, Seita.4G196400, Seita.4G199400, Seita.4G200700, Seita.4G202000, Seita.4G202300, Seita.4G204200, Seita.4G204600, Seita.4G207200, Seita.4G208100, Seita.4G209500, Seita.4G210300, Seita.4G210400, Seita.4G210700, Seita.4G211100, Seita.4G212000, Seita.4G212200, Seita.4G212500, Seita.4G220700, Seita.4G221400,
Seita.4G222300, Seita.4G224400, Seita.4G224500, Seita.4G224700, Seita.4G225800, Seita.4G237800, Seita.4G239100, Seita.4G239200, Seita.4G241800, Seita.4G242200, Seita.4G248600, Seita.4G248900, Seita.4G249900, Seita.4G250700, Seita.4G251700, Seita.4G252600, Seita.4G252800, Seita.4G252900, Seita.4G254100, Seita.4G258100, Seita.4G260200, Seita.4G260300, Seita.4G261100, Seita.4G261400, Seita.4G261800,
Seita.4G261900, Seita.4G269100, Seita.4G270800, Seita.4G271000, Seita.4G274200, Seita.4G276000, Seita.4G276200, Seita.4G277100, Seita.4G277600, Seita.4G280700, Seita.4G282000, Seita.4G282200, Seita.4G283400, Seita.4G283500, Seita.4G284500, Seita.4G286400, Seita.4G287800, Seita.4G290500, Seita.4G290900, Seita.4G291600, Seita.5G002200, Seita.5G003200, Seita.5G003300, Seita.5G011900, Seita.5G017100,
Seita.5G022400, Seita.5G024000, Seita.5G026200, Seita.5G028100, Seita.5G028600, Seita.5G029500, Seita.5G030400, Seita.5G033900, Seita.5G036900, Seita.5G037000, Seita.5G037300, Seita.5G037400, Seita.5G039000, Seita.5G041000, Seita.5G042500, Seita.5G042800, Seita.5G042900, Seita.5G043000, Seita.5G044500, Seita.5G045100, Seita.5G046500, Seita.5G048100, Seita.5G048300, Seita.5G049600, Seita.5G052000,
Seita.5G052800, Seita.5G053700, Seita.5G055200, Seita.5G056900, Seita.5G057000, Seita.5G058400, Seita.5G058600, Seita.5G059300, Seita.5G059700, Seita.5G061000, Seita.5G061600, Seita.5G061900, Seita.5G063900, Seita.5G065000, Seita.5G065500, Seita.5G065600, Seita.5G069900, Seita.5G071200, Seita.5G071300, Seita.5G071400, Seita.5G074600, Seita.5G075900, Seita.5G081400, Seita.5G082300, Seita.5G089100,
Seita.5G093100, Seita.5G093300, Seita.5G104600, Seita.5G104700, Seita.5G106200, Seita.5G111900, Seita.5G114200, Seita.5G114600, Seita.5G114900, Seita.5G116000, Seita.5G116600, Seita.5G117500, Seita.5G120200, Seita.5G122400, Seita.5G122800, Seita.5G123300, Seita.5G124800, Seita.5G124900, Seita.5G129200, Seita.5G129300, Seita.5G130000, Seita.5G141400, Seita.5G141500, Seita.5G143600, Seita.5G148100,
Seita.5G152300, Seita.5G154500, Seita.5G161200, Seita.5G162900, Seita.5G164900, Seita.5G165500, Seita.5G166500, Seita.5G172800, Seita.5G173800, Seita.5G176400, Seita.5G176600, Seita.5G182900, Seita.5G195300, Seita.5G195500, Seita.5G195800, Seita.5G197900, Seita.5G205900, Seita.5G209100, Seita.5G214100, Seita.5G214200, Seita.5G218500, Seita.5G222800, Seita.5G224400, Seita.5G226300, Seita.5G229100,
Seita.5G229200, Seita.5G230200, Seita.5G232300, Seita.5G233100, Seita.5G243700, Seita.5G248400, Seita.5G255700, Seita.5G261100, Seita.5G263600, Seita.5G268300, Seita.5G269200, Seita.5G271300, Seita.5G273400, Seita.5G275800, Seita.5G276500, Seita.5G279400, Seita.5G280700, Seita.5G280900, Seita.5G282900, Seita.5G284000, Seita.5G285900, Seita.5G288800, Seita.5G289600, Seita.5G290300, Seita.5G305100,
Seita.5G306300, Seita.5G307000, Seita.5G310300, Seita.5G310400, Seita.5G313700, Seita.5G314200, Seita.5G314400, Seita.5G316500, Seita.5G316600, Seita.5G317200, Seita.5G320200, Seita.5G320500, Seita.5G320600, Seita.5G321000, Seita.5G323000, Seita.5G327300, Seita.5G327400, Seita.5G327700, Seita.5G330700, Seita.5G333700, Seita.5G336100, Seita.5G336700, Seita.5G339600, Seita.5G339700, Seita.5G341600,
Seita.5G341800, Seita.5G342000, Seita.5G344900, Seita.5G345900, Seita.5G347700, Seita.5G349000, Seita.5G349800, Seita.5G351400, Seita.5G354500, Seita.5G354600, Seita.5G356500, Seita.5G357700, Seita.5G358300, Seita.5G358800, Seita.5G360400, Seita.5G361000, Seita.5G367900, Seita.5G371400, Seita.5G374500, Seita.5G375300, Seita.5G375500, Seita.5G376900, Seita.5G381700, Seita.5G383900, Seita.5G385500,
Seita.5G387000, Seita.5G388000, Seita.5G388700, Seita.5G388800, Seita.5G390700, Seita.5G391000, Seita.5G391100, Seita.5G395600, Seita.5G400600, Seita.5G401600, Seita.5G404400, Seita.5G405700, Seita.5G406300, Seita.5G406500, Seita.5G407700, Seita.5G409300, Seita.5G414500, Seita.5G415100, Seita.5G415400, Seita.5G416600, Seita.5G416800, Seita.5G417100, Seita.5G422400, Seita.5G427100, Seita.5G427300,
Seita.5G435300, Seita.5G438700, Seita.5G442100, Seita.5G447700, Seita.5G449000, Seita.5G453800, Seita.5G453900, Seita.5G457500, Seita.5G459000, Seita.5G459300, Seita.5G460300, Seita.5G462100, Seita.5G464600, Seita.5G464900, Seita.5G465200, Seita.5G465400, Seita.5G467200, Seita.5G467400, Seita.5G469100, Seita.6G002000, Seita.6G002400, Seita.6G002500, Seita.6G004300, Seita.6G006900, Seita.6G007000,
Seita.6G012900, Seita.6G013600, Seita.6G013700, Seita.6G024100, Seita.6G027400, Seita.6G027700, Seita.6G030000, Seita.6G037000, Seita.6G037200, Seita.6G042200, Seita.6G047500, Seita.6G050000, Seita.6G050100, Seita.6G050300, Seita.6G058200, Seita.6G058700, Seita.6G059800, Seita.6G059900, Seita.6G060400, Seita.6G062200, Seita.6G062500, Seita.6G062600, Seita.6G062700, Seita.6G062800, Seita.6G063200,
Seita.6G068800, Seita.6G068900, Seita.6G069400, Seita.6G069500, Seita.6G071100, Seita.6G075100, Seita.6G076000, Seita.6G080400, Seita.6G081100, Seita.6G081900, Seita.6G083700, Seita.6G084300, Seita.6G085100, Seita.6G088800, Seita.6G089400, Seita.6G092000, Seita.6G092600, Seita.6G097200, Seita.6G100300, Seita.6G101800, Seita.6G108900, Seita.6G111000, Seita.6G111500, Seita.6G111600, Seita.6G113200,
Seita.6G126100, Seita.6G128200, Seita.6G128500, Seita.6G129300, Seita.6G132700, Seita.6G138300, Seita.6G138500, Seita.6G139400, Seita.6G141100, Seita.6G143300, Seita.6G146900, Seita.6G150900, Seita.6G155200, Seita.6G156600, Seita.6G156700, Seita.6G157400, Seita.6G158200, Seita.6G160000, Seita.6G162600, Seita.6G166700, Seita.6G171200, Seita.6G173400, Seita.6G178200, Seita.6G180600, Seita.6G182700,
Seita.6G183400, Seita.6G184900, Seita.6G187200, Seita.6G187500, Seita.6G187800, Seita.6G190500, Seita.6G192500, Seita.6G193300, Seita.6G194600, Seita.6G197500, Seita.6G199900, Seita.6G204200, Seita.6G205800, Seita.6G218500, Seita.6G218600, Seita.6G219600, Seita.6G220000, Seita.6G221100, Seita.6G221300, Seita.6G222100, Seita.6G223100, Seita.6G223200, Seita.6G224200, Seita.6G224900, Seita.6G225600,
Seita.6G225700, Seita.6G226900, Seita.6G231300, Seita.6G234900, Seita.6G237400, Seita.6G237500, Seita.6G239000, Seita.6G243400, Seita.6G247500, Seita.6G250100, Seita.6G253600, Seita.6G254700, Seita.7G005400, Seita.7G014200, Seita.7G016800, Seita.7G016900, Seita.7G026800, Seita.7G035900, Seita.7G036600, Seita.7G041000, Seita.7G046600, Seita.7G048100, Seita.7G048200, Seita.7G057600, Seita.7G059000,
Seita.7G063200, Seita.7G063800, Seita.7G064800, Seita.7G067000, Seita.7G067200, Seita.7G070200, Seita.7G071400, Seita.7G072600, Seita.7G074600, Seita.7G075200, Seita.7G077000, Seita.7G077200, Seita.7G077400, Seita.7G078500, Seita.7G078800, Seita.7G081400, Seita.7G082900, Seita.7G084200, Seita.7G084900, Seita.7G087100, Seita.7G087200, Seita.7G096500, Seita.7G098100, Seita.7G099100, Seita.7G099800,
Seita.7G099900, Seita.7G100100, Seita.7G101300, Seita.7G101400, Seita.7G101900, Seita.7G104500, Seita.7G104600, Seita.7G105100, Seita.7G111500, Seita.7G111700, Seita.7G112500, Seita.7G113000, Seita.7G113400, Seita.7G114100, Seita.7G115700, Seita.7G117400, Seita.7G121200, Seita.7G121800, Seita.7G123800, Seita.7G123900, Seita.7G126300, Seita.7G128200, Seita.7G131900, Seita.7G132000, Seita.7G134500,
Seita.7G136000, Seita.7G136800, Seita.7G140200, Seita.7G143500, Seita.7G144300, Seita.7G146100, Seita.7G147700, Seita.7G148900, Seita.7G150800, Seita.7G153200, Seita.7G155600, Seita.7G157100, Seita.7G159300, Seita.7G168600, Seita.7G171000, Seita.7G173000, Seita.7G173200, Seita.7G178200, Seita.7G180300, Seita.7G180400, Seita.7G184300, Seita.7G185100, Seita.7G185900, Seita.7G187400, Seita.7G188100,
Seita.7G190200, Seita.7G191200, Seita.7G197000, Seita.7G197500, Seita.7G198600, Seita.7G201400, Seita.7G205100, Seita.7G206200, Seita.7G207500, Seita.7G208400, Seita.7G213300, Seita.7G213400, Seita.7G214400, Seita.7G216300, Seita.7G219600, Seita.7G220200, Seita.7G221300, Seita.7G223400, Seita.7G229000, Seita.7G231100, Seita.7G232800, Seita.7G233400, Seita.7G234000, Seita.7G234200, Seita.7G234700,
Seita.7G234800, Seita.7G237000, Seita.7G246600, Seita.7G247900, Seita.7G249000, Seita.7G254300, Seita.7G254400, Seita.7G255300, Seita.7G259900, Seita.7G260500, Seita.7G261700, Seita.7G262400, Seita.7G264200, Seita.7G264500, Seita.7G264600, Seita.7G267100, Seita.7G267200, Seita.7G268400, Seita.7G269200, Seita.7G270700, Seita.7G272200, Seita.7G272900, Seita.7G277100, Seita.7G279800, Seita.7G279900,
Seita.7G283200, Seita.7G283300, Seita.7G284500, Seita.7G284600, Seita.7G287800, Seita.7G289000, Seita.7G289100, Seita.7G295700, Seita.7G296800, Seita.7G299900, Seita.7G302100, Seita.7G303500, Seita.7G303800, Seita.7G305800, Seita.7G305900, Seita.7G309700, Seita.7G310500, Seita.7G311500, Seita.7G313200, Seita.7G313300, Seita.7G313400, Seita.7G318800, Seita.7G324100, Seita.7G328200, Seita.7G328800,
Seita.7G329600, Seita.7G332900, Seita.7G333200, Seita.7G333700, Seita.8G000600, Seita.8G001000, Seita.8G006400, Seita.8G007000, Seita.8G007700, Seita.8G009000, Seita.8G009700, Seita.8G011400, Seita.8G012300, Seita.8G016200, Seita.8G016700, Seita.8G016800, Seita.8G021600, Seita.8G022000, Seita.8G024900, Seita.8G025600, Seita.8G027200, Seita.8G029700, Seita.8G031100, Seita.8G031200, Seita.8G034100,
Seita.8G034300, Seita.8G036400, Seita.8G037400, Seita.8G040200, Seita.8G040600, Seita.8G048600, Seita.8G049500, Seita.8G065900, Seita.8G066800, Seita.8G081000, Seita.8G082900, Seita.8G097200, Seita.8G104600, Seita.8G105200, Seita.8G109400, Seita.8G114100, Seita.8G121000, Seita.8G124400, Seita.8G124500, Seita.8G129700, Seita.8G137800, Seita.8G138600, Seita.8G140300, Seita.8G143100, Seita.8G144600,
Seita.8G145800, Seita.8G158500, Seita.8G160900, Seita.8G163400, Seita.8G163600, Seita.8G163800, Seita.8G163900, Seita.8G167700, Seita.8G180900, Seita.8G193200, Seita.8G196600, Seita.8G208200, Seita.8G252700, Seita.9G000200, Seita.9G001300, Seita.9G001400, Seita.9G001600, Seita.9G003700, Seita.9G006100, Seita.9G006200, Seita.9G006600, Seita.9G007300, Seita.9G007400, Seita.9G009100, Seita.9G009200,
Seita.9G012100, Seita.9G014300, Seita.9G014900, Seita.9G015800, Seita.9G017700, Seita.9G020800, Seita.9G023400, Seita.9G023600, Seita.9G025000, Seita.9G025800, Seita.9G028100, Seita.9G028900, Seita.9G029900, Seita.9G030000, Seita.9G034600, Seita.9G036600, Seita.9G039100, Seita.9G040100, Seita.9G040800, Seita.9G040900, Seita.9G044700, Seita.9G046600, Seita.9G047500, Seita.9G048400, Seita.9G048500,
Seita.9G049500, Seita.9G049900, Seita.9G050700, Seita.9G050800, Seita.9G050900, Seita.9G051700, Seita.9G052100, Seita.9G052200, Seita.9G053600, Seita.9G056000, Seita.9G058300, Seita.9G058400, Seita.9G058700, Seita.9G062400, Seita.9G063400, Seita.9G063600, Seita.9G065100, Seita.9G065200, Seita.9G068200, Seita.9G068300, Seita.9G072500, Seita.9G072600, Seita.9G074400, Seita.9G076500, Seita.9G078400,
Seita.9G079400, Seita.9G080500, Seita.9G081100, Seita.9G081200, Seita.9G082000, Seita.9G082600, Seita.9G082800, Seita.9G084400, Seita.9G086400, Seita.9G087200, Seita.9G087700, Seita.9G090100, Seita.9G090800, Seita.9G091900, Seita.9G095700, Seita.9G095800, Seita.9G097700, Seita.9G099500, Seita.9G100100, Seita.9G100200, Seita.9G100900, Seita.9G101200, Seita.9G101600, Seita.9G105300, Seita.9G107500,
Seita.9G108600, Seita.9G108900, Seita.9G110500, Seita.9G114000, Seita.9G116500, Seita.9G116700, Seita.9G117800, Seita.9G119400, Seita.9G119900, Seita.9G121600, Seita.9G124100, Seita.9G126300, Seita.9G130700, Seita.9G130800, Seita.9G131000, Seita.9G134000, Seita.9G136800, Seita.9G137400, Seita.9G137600, Seita.9G145300, Seita.9G147000, Seita.9G147100, Seita.9G147700, Seita.9G152900, Seita.9G153700,
Seita.9G154200, Seita.9G154900, Seita.9G155300, Seita.9G155600, Seita.9G155800, Seita.9G156600, Seita.9G159400, Seita.9G159800, Seita.9G166300, Seita.9G168700, Seita.9G169500, Seita.9G171000, Seita.9G172900, Seita.9G174300, Seita.9G176300, Seita.9G180300, Seita.9G180600, Seita.9G180700, Seita.9G180800, Seita.9G182800, Seita.9G183200, Seita.9G183600, Seita.9G185300, Seita.9G190200, Seita.9G195800,
Seita.9G200400, Seita.9G203000, Seita.9G203600, Seita.9G207000, Seita.9G207400, Seita.9G212600, Seita.9G213500, Seita.9G213800, Seita.9G213900, Seita.9G214900, Seita.9G215000, Seita.9G217100, Seita.9G220300, Seita.9G221400, Seita.9G226200, Seita.9G227500, Seita.9G229600, Seita.9G231300, Seita.9G233500, Seita.9G237000, Seita.9G237800, Seita.9G239000, Seita.9G239400, Seita.9G240500, Seita.9G247000,
Seita.9G253700, Seita.9G254500, Seita.9G255600, Seita.9G259500, Seita.9G259800, Seita.9G260600, Seita.9G261900, Seita.9G264300, Seita.9G265900, Seita.9G281300, Seita.9G283100, Seita.9G285300, Seita.9G289600, Seita.9G291800, Seita.9G305100, Seita.9G305300, Seita.9G305700, Seita.9G307000, Seita.9G309800, Seita.9G314400, Seita.9G314500, Seita.9G321600, Seita.9G328300, Seita.9G328800, Seita.9G329100,
Seita.9G329200, Seita.9G337600, Seita.9G337700, Seita.9G340000, Seita.9G340400, Seita.9G349200, Seita.9G350200, Seita.9G350300, Seita.9G350400, Seita.9G353400, Seita.9G355900, Seita.9G364700, Seita.9G375800, Seita.9G376100, Seita.9G384000, Seita.9G384100, Seita.9G384600, Seita.9G384700, Seita.9G387000, Seita.9G393600, Seita.9G396600, Seita.9G397400, Seita.9G399300, Seita.9G399500, Seita.9G401900,
Seita.9G403000, Seita.9G404400, Seita.9G407200, Seita.9G409700, Seita.9G410100, Seita.9G410200, Seita.9G411000, Seita.9G411300, Seita.9G411400, Seita.9G412800, Seita.9G413000, Seita.9G413600, Seita.9G414500, Seita.9G414600, Seita.9G414800, Seita.9G416600, Seita.9G425500, Seita.9G425600, Seita.9G428800, Seita.9G432400, Seita.9G432500, Seita.9G435300, Seita.9G435400, Seita.9G436100, Seita.9G437200,
Seita.9G437300, Seita.9G438200, Seita.9G438300, Seita.9G438700, Seita.9G441500, Seita.9G443600, Seita.9G445300, Seita.9G446600, Seita.9G446700, Seita.9G449700, Seita.9G449900, Seita.9G451600, Seita.9G454600, Seita.9G455700, Seita.9G456700, Seita.9G460400, Seita.9G460500, Seita.9G463400, Seita.9G464300, Seita.9G464400, Seita.9G467000, Seita.9G467200, Seita.9G468800, Seita.9G473900, Seita.9G479300,
Seita.9G485000, Seita.9G485200, Seita.9G485400, Seita.9G488500, Seita.9G489600, Seita.9G490000, Seita.9G490200, Seita.9G490800, Seita.9G491400, Seita.9G495600, Seita.9G497100, Seita.9G499500, Seita.9G501200, Seita.9G501400, Seita.9G501600, Seita.9G501700, Seita.9G503600, Seita.9G505300, Seita.9G507800, Seita.9G508700, Seita.9G509600, Seita.9G513100, Seita.9G513400, Seita.9G515400, Seita.9G515600,
Seita.9G515800, Seita.9G517400, Seita.9G520900, Seita.9G521400, Seita.9G524300, Seita.9G526300, Seita.9G530800, Seita.9G531000, Seita.9G531700, Seita.9G537800, Seita.9G540400, Seita.9G540600, Seita.9G540700, Seita.9G542800, Seita.9G543100, Seita.9G543500, Seita.9G543800, Seita.9G543900, Seita.9G544700, Seita.9G545300, Seita.9G546200, Seita.9G546500, Seita.9G549200, Seita.9G549600, Seita.9G553400,
Seita.9G554100, Seita.9G557700, Seita.9G558200, Seita.9G558300, Seita.9G559100, Seita.9G559200, Seita.9G559800, Seita.9G560800, Seita.9G562900, Seita.9G565200, Seita.9G566300, Seita.9G569100, Seita.9G569200, Seita.9G569600, Seita.9G572300, Seita.9G574900, Seita.9G575000, Seita.9G575300, Seita.9G575800, Seita.9G575900, Seita.9G578500, Seita.J003800, Seita.J005200, Seita.J022400

Regulon: Seita.2G390000 targets
